Organism: Vigna unguiculata

Inferred computationally, by protein orthology, from the curated rice pathway; names of forms and residue numbers follow that pathway's proteins.

Steps (the source gives no order):

(1) 4,8,13-trimethylhexadeca-heptaenedial biosynthesis from lycopene
Reaction: trans-lycopene + O2 -> pseudoionone + 4,8,13-trimethylhexadeca-heptaenedial
Location: plastid stroma
Where:
  trans-lycopene = lycopene

(2) 4,9,13-trimethyltetradeca-2,4,6,8,10,12-hexaene-1,14-dial biosynthesis from lycopene
Reaction: trans-lycopene + O2 -> pseudoionone + 4,9,13-trimethyltetradeca-2,4,6,8,10,12-hexaene-1,14-dial
Location: plastid stroma

(3) 4,9-dimethyldodeca-2,4,6,8,10-pentaene-1,12-dial biosynthesis from lycopene
Reaction: trans-lycopene + O2 -> pseudoionone + 4,9-dimethyldodeca-2,4,6,8,10-pentaene-1,12-dial
Location: plastid stroma
Catalyst: Vigun11g005500.v1.2 [cytosol], carotenoid dioxygenase activity
Where:
  4,9-dimethyldodeca-2,4,6,8,10-pentaene-1,12-dial = 4,9-dimethyldodeca-2,4,6,8,10-pentaenedial

Participating genes (1): Vigun11g005500.v1.2

Name of the pathway: Lycopene catabolism
Plant Reactome R-VUN-9609352; GO: lycopene catabolic process (GO:1901176)

Parent pathway: Secondary metabolism